Receptor: Q9LGH9
Organism: Oryza sativa Japonica Group

Ligands in cell-cell communication lists:
- LYP6 (LysM domain-containing GPI-anchored protein LYP6): listed by PlantPhoneDB; from orthologs
- Q6Z1L1: listed by PlantPhoneDB; from orthologs